Organism: Lolium perenne
Source: MapMan bin assignment (PLAZA 5.0)

Genes assigned to this bin (1):
- V3.Lp_chr7_0.1G8334

MapMan bin: RNA processing > RNA modification > mRNA methylation > adenosine N6-methylation > adenosine N6-methyltransferase complex > regulatory component VIR
Identifier: 16.5.8.1.1.4
Parent bin: RNA processing > RNA modification > mRNA methylation > adenosine N6-methylation > adenosine N6-methyltransferase complex
